Propanoate degradation in Advenella mimigardefordensis DPN7

Class: Organic acid metabolism. Proteins placed by automatic annotation (unreviewed entries).

Member: aconitate hydratase (EC 4.2.1.3); 2-methylcitrate dehydratase (EC 4.2.1.79). Genes: prpD (MIM_c13190, W0P9K6)
  citrate = D-threo-isocitrate [RHEA:10336]
  (2S,3S)-2-methylcitrate = 2-methyl-cis-aconitate + H2O [RHEA:17725]
Member: aconitate hydratase (EC 4.2.1.3); 2-methylisocitrate dehydratase (EC 4.2.1.99). Genes: acnB (MIM_c13150, W0PD62)
  citrate = D-threo-isocitrate [RHEA:10336]
  (2S,3R)-3-hydroxybutane-1,2,3-tricarboxylate = 2-methyl-cis-aconitate + H2O [RHEA:17941]
